Organism: Elaeis guineensis
Source: MapMan bin assignment (PLAZA 5.0)

Genes assigned to this bin (3):
- p5.00_sc00008_p0205
- p5.00_sc00026_p0035
- p5.00_sc00772_p0002

MapMan bin: Multi-process regulation > Programmed Cell Death (PCD) system > PCD regulatory factor (ILP)
Identifier: 27.2.10
Parent bin: Multi-process regulation > Programmed Cell Death (PCD) system
